# Peptidoglycan biosynthesis - Rothia amarae
KEGG pathway rama00550
Organism: Rothia amarae (Prokaryotes > Bacteria > Actinomycetota > Rothia)
Projected from a reference pathway through KEGG orthologs, so not all of it need apply to this organism.
Only part of this genome's gene assignments is listed here.
Class: Metabolism > Glycan biosynthesis and metabolism

[Reactions]
UDP-N-acetyl-alpha-D-glucosamine => UDP-N-acetyl-3-(1-carboxyvinyl)-D-glucosamine. Phosphoenolpyruvate + UDP-N-acetyl-alpha-D-glucosamine <=> UDP-N-acetyl-3-(1-carboxyvinyl)-D-glucosamine + Orthophosphate (R00660, EC 2.5.1.7). Catalysed by UDP-N-acetylglucosamine 1-carboxyvinyltransferase: murA (IDM48_05130).
UDP-N-acetyl-3-(1-carboxyvinyl)-D-glucosamine => UDP-N-acetylmuramate. UDP-N-acetylmuramate + NAD+ <=> UDP-N-acetyl-3-(1-carboxyvinyl)-D-glucosamine + NADH + H+ (R03191, EC 1.3.1.98). Catalysed by UDP-N-acetylmuramate dehydrogenase: IDM48_02835.
UDP-N-acetylmuramate => UDP-N-acetylmuramoyl-L-alanine. ATP + UDP-N-acetylmuramate + L-Alanine <=> ADP + Orthophosphate + UDP-N-acetylmuramoyl-L-alanine (R03193, EC 6.3.2.8). Catalysed by UDP-N-acetylmuramate--alanine ligase: IDM48_07205.
UDP-N-acetylmuramoyl-L-alanine => UDP-N-acetylmuramoyl-L-alanyl-D-glutamate. ATP + UDP-N-acetylmuramoyl-L-alanine + D-Glutamate <=> ADP + Orthophosphate + UDP-N-acetylmuramoyl-L-alanyl-D-glutamate (R02783, EC 6.3.2.9). Catalysed by UDP-N-acetylmuramoylalanine--D-glutamate ligase: IDM48_07220.
UDPMurNAc(oyl-L-Ala-D-gamma-Glu-L-Lys-D-Ala-D-Ala) + di-trans,poly-cis-Undecaprenyl phosphate => MurAc(oyl-L-Ala-D-gamma-Glu-L-Lys-D-Ala-D-Ala)-diphospho-undecaprenol. UDPMurNAc(oyl-L-Ala-D-gamma-Glu-L-Lys-D-Ala-D-Ala) + di-trans,poly-cis-Undecaprenyl phosphate <=> UMP + MurAc(oyl-L-Ala-D-gamma-Glu-L-Lys-D-Ala-D-Ala)-diphospho-undecaprenol (R05629, EC 2.7.8.13). Catalysed by phospho-N-acetylmuramoyl-pentapeptide-transferase: IDM48_07225.
MurAc(oyl-L-Ala-D-gamma-Glu-L-Lys-D-Ala-D-Ala)-diphospho-undecaprenol => Undecaprenyl-diphospho-N-acetylmuramoyl-(N-acetylglucosamine)-L-alanyl-gamma-D-glutamyl-L-lysyl-D-alanyl-D-alanine. MurAc(oyl-L-Ala-D-gamma-Glu-L-Lys-D-Ala-D-Ala)-diphospho-undecaprenol + UDP-N-acetyl-alpha-D-glucosamine <=> Undecaprenyl-diphospho-N-acetylmuramoyl-(N-acetylglucosamine)-L-alanyl-gamma-D-glutamyl-L-lysyl-D-alanyl-D-alanine + UDP (R05662, EC 2.4.1.227). Catalysed by UDP-N-acetylglucosamine--N-acetylmuramyl-(pentapeptide) pyrophosphoryl-undecaprenol N-acetylglucosamine transferase: murG (IDM48_07210).
Undecaprenyl-diphospho-N-acetylmuramoyl-(N-acetylglucosamine)-L-alanyl-gamma-D-glutamyl-L-lysyl-D-alanyl-D-alanine => Undecaprenyl-diphospho-N-acetylmuramoyl-(N-acetylglucosamine)-L-alanyl-D-isoglutaminyl-L-lysyl-D-alanyl-D-alanine. ATP + Undecaprenyl-diphospho-N-acetylmuramoyl-(N-acetylglucosamine)-L-alanyl-gamma-D-glutamyl-L-lysyl-D-alanyl-D-alanine + Ammonia <=> ADP + Orthophosphate + Undecaprenyl-diphospho-N-acetylmuramoyl-(N-acetylglucosamine)-L-alanyl-D-isoglutaminyl-L-lysyl-D-alanyl-D-alanine (R05030, EC 6.3.5.13). Catalysed by lipid II isoglutaminyl synthase (glutamine-hydrolysing): IDM48_05810.
UDP-N-acetylmuramoyl-L-alanyl-D-glutamate => UDP-N-acetylmuramoyl-L-alanyl-gamma-D-glutamyl-meso-2,6-diaminopimelate. ATP + UDP-N-acetylmuramoyl-L-alanyl-D-glutamate + meso-2,6-Diaminoheptanedioate <=> ADP + Orthophosphate + UDP-N-acetylmuramoyl-L-alanyl-gamma-D-glutamyl-meso-2,6-diaminopimelate (R02788, EC 6.3.2.13). Catalysed by UDP-N-acetylmuramoyl-L-alanyl-D-glutamate--2,6-diaminopimelate ligase: IDM48_07235.
UDP-N-acetylmuramoyl-L-alanyl-D-glutamyl-6-carboxy-L-lysyl-D-alanyl-D-alanine + di-trans,poly-cis-Undecaprenyl phosphate => Undecaprenyl-diphospho-N-acetylmuramoyl-L-alanyl-D-glutamyl-meso-2,6-diaminopimeloyl-D-alanyl-D-alanine. UDP-N-acetylmuramoyl-L-alanyl-D-glutamyl-6-carboxy-L-lysyl-D-alanyl-D-alanine + di-trans,poly-cis-Undecaprenyl phosphate <=> UMP + Undecaprenyl-diphospho-N-acetylmuramoyl-L-alanyl-D-glutamyl-meso-2,6-diaminopimeloyl-D-alanyl-D-alanine (R05630, EC 2.7.8.13). Catalysed by phospho-N-acetylmuramoyl-pentapeptide-transferase: IDM48_07225.
Undecaprenyl-diphospho-N-acetylmuramoyl-L-alanyl-D-glutamyl-meso-2,6-diaminopimeloyl-D-alanyl-D-alanine => Undecaprenyl-diphospho-N-acetylmuramoyl-(N-acetylglucosamine)-L-alanyl-D-glutamyl-meso-2,6-diaminopimeloyl-D-alanyl-D-alanine. Undecaprenyl-diphospho-N-acetylmuramoyl-L-alanyl-D-glutamyl-meso-2,6-diaminopimeloyl-D-alanyl-D-alanine + UDP-N-acetyl-alpha-D-glucosamine <=> Undecaprenyl-diphospho-N-acetylmuramoyl-(N-acetylglucosamine)-L-alanyl-D-glutamyl-meso-2,6-diaminopimeloyl-D-alanyl-D-alanine + UDP (R05032, EC 2.4.1.227). Catalysed by UDP-N-acetylglucosamine--N-acetylmuramyl-(pentapeptide) pyrophosphoryl-undecaprenol N-acetylglucosamine transferase: murG.
UDP-N-acetyl-3-(1-carboxyvinyl)-D-glucosamine => UDP-N-acetylmuramate. UDP-N-acetylmuramate + NADP+ <=> UDP-N-acetyl-3-(1-carboxyvinyl)-D-glucosamine + NADPH + H+ (R03192, EC 1.3.1.98). Catalysed by UDP-N-acetylmuramate dehydrogenase: IDM48_02835.
D-Alanine <=> D-Alanyl-D-alanine. ATP + 2 D-Alanine <=> ADP + Orthophosphate + D-Alanyl-D-alanine (R01150, EC 6.3.2.4). Catalysed by D-alanine-D-alanine ligase: IDM48_05145.
di-trans,poly-cis-Undecaprenyl diphosphate => di-trans,poly-cis-Undecaprenyl phosphate. di-trans,poly-cis-Undecaprenyl diphosphate + H2O <=> di-trans,poly-cis-Undecaprenyl phosphate + Orthophosphate (R05627, EC 3.6.1.27). Catalysed by undecaprenyl-diphosphatase: IDM48_06300.

[Other genes on the map]
IDM48_07240: penicillin-binding protein 2 [K03587; EC 3.4.16.4]
IDM48_07215: FtsW\/RodA\/SpoVE family cell cycle protein [K03588; EC 2.4.99.28]
IDM48_10980: FtsW\/RodA\/SpoVE family cell cycle protein [K03588; EC 2.4.99.28]
IDM48_10985: penicillin-binding protein 2 [K05364]
dacB (IDM48_01430): D-alanyl-D-alanine carboxypeptidase/D-alanyl-D-alanine-endopeptidase [K07259; EC 3.4.16.4, 3.4.21.-]
IDM48_03295: D-alanyl-D-alanine carboxypeptidase family protein [K07260; EC 3.4.17.14]
